Archaeal ribosomal proteins in Candidatus Bathyarchaeota archaeon

Genome GCA_020341775.1 (Other_Archaea); 29 of 33 orthologous groups present.

- Rpl7Ae, Ribosomal protein L7Ae (RNA K-turn-binding protein) (COG1358): JSW72_05605 (UCB59614.1, 126 aa)
- RPP1A, Ribosomal protein L12E/L44/L45/RPP1/RPP2 (COG2058): JSW72_01635 (UCB60790.1, 105 aa)
- RPL13, Ribosomal protein L13E (COG4352): JSW72_06215 (UCB59721.1, 87 aa)
- RPL14A, Ribosomal protein L14E/L6E/L27E (COG2163): JSW72_02100 (UCB60872.1, 84 aa)
- RPL15A, Ribosomal protein L15E (COG1632): JSW72_06310 (UCB59739.1, 186 aa)
- RPL18A, Ribosomal protein L18E (COG1727): JSW72_07165 (UCB59893.1, 120 aa)
- RPL20A, Ribosomal protein L20A (L18A) (COG2157): JSW72_06900 (UCB59845.1, 70 aa)
- RPL21A, Ribosomal protein L21E (COG2139): JSW72_07895 (UCB60020.1, 96 aa)
- RPL24A, Ribosomal protein L24E (COG2075): JSW72_05615 (UCB59616.1, 65 aa)
- RPL30E, Ribosomal protein L30E (COG1911): JSW72_06040 (UCB59691.1, 111 aa)
- RPL31A, Ribosomal protein L31E (COG2097): JSW72_06910 (UCB61590.1, 106 aa)
- RPL43A, Ribosomal protein L37AE/L43A (COG1997): JSW72_07625 (UCB59971.1, 89 aa)
- RPL37A, Ribosomal protein L37E (COG2126): JSW72_01245 (UCB60716.1, 62 aa)
- RPL39, Ribosomal protein L39E (COG2167): JSW72_06915 (UCB59847.1, 51 aa)
- RPL40A, Ribosomal protein L40E (COG1552): JSW72_07280 (UCB59909.1, 53 aa)
- RPL42A, Ribosomal protein L44E (COG1631): JSW72_08015 (UCB60043.1, 94 aa)
- RPS3A, Ribosomal protein S3AE (COG1890): JSW72_10420 (UCB60483.1, 201 aa)
- RPS4A, Ribosomal protein S4E (COG1471): JSW72_03570 (UCB61142.1, 207 aa)
- RPS6A, Ribosomal protein S6E (S10) (COG2125): JSW72_05485 (UCB61493.1, 180 aa)
- RPS8A, Ribosomal protein S8E (COG2007): JSW72_09580 (UCB60333.1, 147 aa)
- RPS17A, Ribosomal protein S17E (COG1383): JSW72_04205 (UCB61258.1, 80 aa)
- RPS19A, Ribosomal protein S19E (S16A) (COG2238): JSW72_06925 (UCB59849.1, 151 aa)
- RPS24A, Ribosomal protein S24E (COG2004): JSW72_03680 (UCB61162.1, 142 aa)
- RPS25, Ribosomal protein S25e (COG4901): JSW72_09955 (UCB60404.1, 104 aa)
- RPS26B, Ribosomal protein S26e (COG4830): JSW72_09665 (UCB60350.1, 96 aa)
- RPS27ae, Ribosomal protein S27AE (COG1998): JSW72_03685 (UCB61163.1, 91 aa)
- RPS27A, Ribosomal protein S27E (COG2051): JSW72_08020 (UCB60044.1, 66 aa)
- RPS28A, Ribosomal protein S28E/S33 (COG2053): JSW72_05610 (UCB59615.1, 76 aa)
- RPS30, Ribosomal protein S30 (COG4919): JSW72_09080 (UCB60242.1, 58 aa)
Not found in this genome: RPL19A (COG2147), Rpl32e (COG1717), RPL34A (COG2174), Rpl35A (COG2451)
